A KEGG organism pathway
Organism: Leishmania infantum (Eukaryotes > Protists > Euglenozoa > Kinetoplasts)
The steps and any description are KEGG's general ones. This genome's genes are matched to them by orthology.

[Interactions and regulation (reference wiring, genes placed by orthology)]
* The complex of LINJ_34_3210 [CPSF3] + LINJ_25_0170 [CPSF2] + LINJ_32_1400 [CPSF1] + LINJ_09_0770 [CPSF4] binds LINJ_28_0730 [PPP1C]/LINJ_31_2700 [PPP1C].
* LINJ_27_1590 [NXF] binds LINJ_06_1210 [NXT1_2].
* LINJ_11_1160 [ERF3] binds PABP1.

[Genes]
* LINJ_06_1210: putative nuclear transport factor 2 protein(NFT2) [K14285]
* LINJ_09_0770: putative cleavage and polyadenylation specificity factor 30 kDa subunit [K14404]
* LINJ_11_1160: putative eukaryotic release factor 3 [K03267]
* LINJ_13_1630: phosphoprotein phosphatase-like protein [K04382; EC 3.1.3.16]
* LINJ_14_1260: putative poly(A) polymerase [K14376; EC 2.7.7.19]
* LINJ_17_0730: conserved hypothetical protein [K11583]
* LINJ_20_0720: putative serine/threonine protein phosphatase 2A regulatory subunit [K03456]
* LINJ_21_1820: putative RNA helicase [K12812; EC 5.6.2.7]
* LINJ_25_0170: putative cleavage and polyadenylation specificity factor [K14402]
* LINJ_25_1360: putative serine/threonine protein phosphatase [K04382; EC 3.1.3.16]
* LINJ_26_0190: cell cycle regulation-like protein [K06965]
* LINJ_26_0280: conserved hypothetical protein [K14397]
* LINJ_26_0750: conserved hypothetical protein [K12876]
* LINJ_27_1590: conserved hypothetical protein [K14284]
* LINJ_27_1610: putative eukaryotic translation release factor [K03265]
* LINJ_28_0730: putative serine/threonine protein phosphatase catalytic subunit [K06269; EC 3.1.3.16]
* LINJ_28_1660: putative DEAD box RNA helicase [K13025; EC 5.6.2.7]
* LINJ_29_2050: conserved hypothetical protein [K11583]
* LINJ_29_2710: putative poly(A) polymerase [K14376; EC 2.7.7.19]
* LINJ_30_0560: putative nuclear cap binding protein [K12883]
* LINJ_30_2420: pre-mRNA cleavage complex II Clp1-like protein [K14399; EC 2.7.1.78]
* LINJ_30_3620: putative mago nashi-like protein [K12877]
* LINJ_31_0220: conserved hypothetical protein [K14399; EC 2.7.1.78]
* LINJ_31_2700: putative serine/threonine protein phosphatase pp1(5.9) [K06269; EC 3.1.3.16]
* LINJ_32_1400: cleavage and polyadenylation specificity factor-like protein [K14401]
* LINJ_33_0300: conserved hypothetical protein [K14406]
* LINJ_33_0720: putative protein phosphatase 2A regulatory subunit [K04354]
* LINJ_34_3210: putative cleavage and polyadenylation specificity factor [K14403; EC 3.1.27.-]
* PABP1 (LINJ_35_5360): putative polyadenylate-binding protein 1 [K13126]
* LINJ_36_0130: putative mRNA capping methyltransferase [K00565; EC 2.1.1.56]

The pathway described above: mRNA surveillance pathway - Leishmania infantum
KEGG pathway lif03015
Class: Genetic Information Processing > Translation

The mRNA surveillance pathway is a quality control mechanism that detects and degrades abnormal mRNAs. These pathways include nonsense-mediated mRNA decay (NMD), nonstop mRNA decay (NSD), and no-go decay (NGD). NMD is a mechanism that eliminates mRNAs containing premature translation-termination codons (PTCs). In vertebrates, PTCs trigger efficient NMD when located upstream of an exon junction complex (EJC). Upf3, together with Upf1 and Upf2, may signal the presence of the PTC to the 5'end of the transcript, resulting in decapping and rapid exonucleolytic digestion of the mRNA. In the NSD pathway, which targets mRNAs lacking termination codons, the ribosome is believed to translate through the 3' untranslated region and stall at the end of the poly(A) tail. NSD involves an eRF3-like protein, Ski7p, which is hypothesized to bind the empty A site of the ribosome and recruit the exosome to degrade the mRNA from the 3' end. NGD targets mRNAs with stalls in translation elongation for endonucleolytic cleavage in a process involving the Dom34 and Hbs1 proteins.

[Related pathways]
* Nucleocytoplasmic transport; RNA degradation; Spliceosome
